EMBL GEMs Pseudoalteromonas rubra SCSIO 6842: Valine, leucine, and isoleucine metabolism
Organism: Pseudoalteromonas rubra SCSIO 6842
20 reactions and 17 genes.
The model file names no subsystems; reactions are grouped by the subsystem or pathway that their identifiers have in BiGG, VMH, KEGG or MetaCyc, so a group may be only a fragment of its pathway.

reaction | equation | compartment | EC | gene rule | PMID
3-hydroxyisobutyryl-CoA hydrolase | H2O + (S)-3-Hydroxyisobutyryl-CoA → CoA + H+ + 3-Hydroxy-2-methylpropanoate | cytosol | 3.1.2.4 | - | -
3-hydroxyisobutyrate dehydrogenase | NAD+ + 3-Hydroxy-2-methylpropanoate → H+ + NADH + (S)-Methylmalonate semialdehyde | cytosol | 1.1.1.35 | WP_058795626.1 | -
Acetolactate synthase | H+ + 2 Pyruvate → (S)-2-Acetolactate + CO2 | cytosol | 2.2.1.6 | (ilvM and WP_058797977.1) or (WP_058798453.1 and WP_058798454.1) | -
Ketol-acid reductoisomerase (2,3-dihydroxy-3-methylbutanoate) | (R)-2,3-Dihydroxy-3-methylbutanoate + NADP+ ⇌ (S)-2-Acetolactate + H+ + NADPH | cytosol | 1.1.1.86 | WP_058795877.1 | -
Acyl CoA dehydrogenase  isobutyryl CoA | O2 + 2 Isobutyryl-CoA → 2 H2O + 2 2-Methylprop-2-enoyl-CoA | cytosol | 1.3.99.2 | WP_058795628.1 | -
Dihydroxy-acid dehydratase (2,3-dihydroxy-3-methylbutanoate) | (R)-2,3-Dihydroxy-3-methylbutanoate → 3-Methyl-2-oxobutanoate + H2O | cytosol | 4.2.1.9 | PRUB_RS19765 or WP_058797976.1 | -
2-isopropylmalate synthase | 3-Methyl-2-oxobutanoate + Acetyl-CoA + H2O → 3-Carboxy-3-hydroxy-4-methylpentanoate + CoA + H+ | cytosol | 2.3.3.13 | WP_049865220.1 | -
2-isopropylmalate hydratase | 2-Isopropylmaleate + H2O ⇌ 3-Carboxy-3-hydroxy-4-methylpentanoate | cytosol | 4.2.1.33 | leuD and WP_058796618.1 | -
Valine dehydrogenase | H2O + NAD+ + L-Valine ⇌ 3-Methyl-2-oxobutanoate + H+ + NADH + Ammonium | cytosol | 1.4.1.23, 1.4.1.9 | WP_058795726.1 | -
Valine transaminase | 2-Oxoglutarate + L-Valine ⇌ 3-Methyl-2-oxobutanoate + L-Glutamate | cytosol | 2.6.1.6 | WP_058796555.1 | -
Isoleucine transaminase | 2-Oxoglutarate + L-Isoleucine ⇌ (S)-3-Methyl-2-oxopentanoate + L-Glutamate | cytosol | 2.6.1.42 | WP_058796555.1 | -
Leucine transaminase (irreversible) | 4-Methyl-2-oxopentanoate + L-Glutamate → 2-Oxoglutarate + L-Leucine | cytosol | 2.6.1.67 | WP_058796555.1 | -
L leucine dehydrogenase | H2O + L-Leucine + NAD+ ⇌ 4-Methyl-2-oxopentanoate + H+ + NADH + Ammonium | cytosol | 1.4.1.9 | WP_058795726.1 | -
3-isopropylmalate dehydrogenase | 3-Carboxy-2-hydroxy-4-methylpentanoate + NAD+ → 3-Carboxy-4-methyl-2-oxopentanoate + H+ + NADH | cytosol | 1.1.1.85 | WP_049865219.1 | -
2-Oxo-4-methyl-3-carboxypentanoate decarboxylation | 3-Carboxy-4-methyl-2-oxopentanoate + H+ → 4-Methyl-2-oxopentanoate + CO2 | cytosol | 1.1.1.85 | WP_049865219.1 (can also be spontaneous) | -
3-isopropylmalate dehydratase | 3-Carboxy-2-hydroxy-4-methylpentanoate ⇌ 2-Isopropylmaleate + H2O | cytosol | 4.2.1.33 | leuD and WP_058796618.1 | -
L-threonine deaminase | L-Threonine → 2-Oxobutanoate + Ammonium | cytosol | 4.3.1.19 | WP_058795730.1 or WP_058796554.1 | -
2-aceto-2-hydroxybutanoate synthase | 2-Oxobutanoate + H+ + Pyruvate → (S)-2-Aceto-2-hydroxybutanoate + CO2 | cytosol | 2.2.1.6 | (ilvM and WP_058797977.1) or (WP_058798453.1 and WP_058798454.1) | -
Ketol-acid reductoisomerase (2-Acetolactate) | (S)-2-Aceto-2-hydroxybutanoate + H+ + NADPH ⇌ (R)-2,3-Dihydroxy-3-methylpentanoate + NADP+ | cytosol | 1.1.1.86 | WP_058795877.1 | -
Dihydroxy-acid dehydratase (2,3-dihydroxy-3-methylpentanoate) | (R)-2,3-Dihydroxy-3-methylpentanoate → (S)-3-Methyl-2-oxopentanoate + H2O | cytosol | 4.2.1.9 | PRUB_RS19765 or WP_058797976.1 | -

Genes: ilvM, WP_058797977.1, WP_058798453.1, WP_058798454.1, WP_058795628.1, PRUB_RS19765, WP_058797976.1, WP_058795626.1, WP_058796555.1, WP_049865219.1, leuD, WP_058796618.1, WP_049865220.1, WP_058795877.1, WP_058795726.1, WP_058795730.1, WP_058796554.1